Glycine, serine and threonine metabolism - Pseudomonas rhizophila
KEGG pathway prhz00260
Organism: Pseudomonas rhizophila (Prokaryotes > Bacteria > other Gammaproteobacteria > Pseudomonas)
The steps and any description are KEGG's general ones. This genome's genes are matched to them by orthology.
Class: Metabolism > Amino acid metabolism

[Betaine degradation, bacteria, betaine => pyruvate (module M00975, complete in this genome)]
1. Betaine => N,N-Dimethylglycine. Betaine + NADH + H+ + Oxygen <=> N,N-Dimethylglycine + NAD+ + Formaldehyde + H2O (R13016, EC 1.14.13.251). Catalysed by glycine betaine monooxygenase A: CRX69_24250; glycine betaine monooxygenase B: CRX69_24240.
2. N,N-Dimethylglycine => Sarcosine. N,N-Dimethylglycine + 2 Oxidized ferredoxin + H2O <=> Sarcosine + Formaldehyde + 2 Reduced ferredoxin + 2 H+ (R13028, EC 1.5.7.3). Catalysed by N,N-dimethylglycine/sarcosine dehydrogenase: CRX69_24290; N,N-dimethylglycine/sarcosine dehydrogenase ferredoxin subunit: CRX69_24285; N,N-dimethylglycine/sarcosine catabolism electron transfer flavoprotein subunit alpha: CRX69_24280; N,N-dimethylglycine/sarcosine catabolism electron transfer flavoprotein subunit beta: CRX69_24275.
3. Sarcosine => Glycine. Sarcosine + H2O + Oxygen <=> Glycine + Formaldehyde + Hydrogen peroxide (R00610, EC 1.5.3.1). Catalysed by sarcosine oxidase, subunit alpha: CRX69_24210; sarcosine oxidase, subunit beta: CRX69_24220; sarcosine oxidase, subunit delta: CRX69_24215; sarcosine oxidase, subunit gamma: CRX69_24205. Alternatively: Sarcosine + Tetrahydrofolate + Oxygen <=> Glycine + 5,10-Methylenetetrahydrofolate + Hydrogen peroxide (R12967, EC 1.5.3.24). Catalysed by sarcosine oxidase, subunit alpha: CRX69_24210; sarcosine oxidase, subunit beta: CRX69_24220; sarcosine oxidase, subunit delta: CRX69_24215; sarcosine oxidase, subunit gamma: CRX69_24205. Alternatively: Sarcosine + 2 Oxidized ferredoxin + H2O <=> Glycine + Formaldehyde + 2 Reduced ferredoxin + 2 H+ (R13029, EC 1.5.7.3). Catalysed by N,N-dimethylglycine/sarcosine dehydrogenase: CRX69_24290; N,N-dimethylglycine/sarcosine dehydrogenase ferredoxin subunit: CRX69_24285; N,N-dimethylglycine/sarcosine catabolism electron transfer flavoprotein subunit alpha: CRX69_24280; N,N-dimethylglycine/sarcosine catabolism electron transfer flavoprotein subunit beta: CRX69_24275.
4. Glycine <=> L-Serine. 5,10-Methylenetetrahydrofolate + Glycine + H2O <=> Tetrahydrofolate + L-Serine (R00945, EC 2.1.2.1). Catalysed by glycine hydroxymethyltransferase: glyA (CRX69_23195), glyA (CRX69_24225).
5. L-Serine => Pyruvate. L-Serine <=> Pyruvate + Ammonia (R00220, EC 4.3.1.17, 4.3.1.19). Catalysed by L-serine dehydratase: CRX69_24360, CRX69_10080; threonine dehydratase: ilvA (CRX69_25415), CRX69_08875, ilvA (CRX69_17165), CRX69_21335.

[Threonine biosynthesis, aspartate => homoserine => threonine (module M00018, complete in this genome)]
1. L-Aspartate => 4-Phospho-L-aspartate. ATP + L-Aspartate <=> ADP + 4-Phospho-L-aspartate (R00480, EC 2.7.2.4). Catalysed by aspartate kinase: CRX69_05930.
2. 4-Phospho-L-aspartate => L-Aspartate 4-semialdehyde. L-Aspartate 4-semialdehyde + Orthophosphate + NADP+ <=> 4-Phospho-L-aspartate + NADPH + H+ (R02291, EC 1.2.1.11). Catalysed by aspartate-semialdehyde dehydrogenase: asd (CRX69_14410).
3. L-Aspartate 4-semialdehyde <=> L-Homoserine. L-Homoserine + NAD+ <=> L-Aspartate 4-semialdehyde + NADH + H+ (R01773, EC 1.1.1.3). Catalysed by homoserine dehydrogenase: CRX69_03415, CRX69_07760. Alternatively: L-Homoserine + NADP+ <=> L-Aspartate 4-semialdehyde + NADPH + H+ (R01775, EC 1.1.1.3). Catalysed by homoserine dehydrogenase: CRX69_03415, CRX69_07760.
4. L-Homoserine => O-Phospho-L-homoserine. ATP + L-Homoserine <=> ADP + O-Phospho-L-homoserine (R01771, EC 2.7.1.39). Catalysed by phosphoserine / homoserine phosphotransferase: thrH (CRX69_11350); homoserine kinase type II: CRX69_26485.
5. O-Phospho-L-homoserine => L-Threonine. O-Phospho-L-homoserine + H2O <=> L-Threonine + Orthophosphate (R01466, EC 4.2.3.1). Catalysed by threonine synthase: CRX69_03420.

[Ectoine degradation, ectoine => aspartate (module M00919, complete in this genome)]
1. Ectoine => N(alpha)-Acetyl-L-2,4-diaminobutyrate. Ectoine + H2O <=> N(alpha)-Acetyl-L-2,4-diaminobutyrate (R09800, EC 3.5.4.44). Catalysed by ectoine hydrolase: doeA (CRX69_08885).
2. N(alpha)-Acetyl-L-2,4-diaminobutyrate => L-2,4-Diaminobutanoate. N(alpha)-Acetyl-L-2,4-diaminobutyrate + H2O <=> L-2,4-Diaminobutanoate + Acetate (R09801, EC 3.5.1.125). Catalysed by N2-acetyl-L-2,4-diaminobutanoate deacetylase: doeB (CRX69_08890).
3. L-2,4-Diaminobutanoate => L-Aspartate 4-semialdehyde. L-Glutamate + L-Aspartate 4-semialdehyde <=> 2-Oxoglutarate + L-2,4-Diaminobutanoate (R06977, EC 2.6.1.76). Catalysed by diaminobutyrate-2-oxoglutarate transaminase: CRX69_13595, CRX69_21525; L-2,4-diaminobutyrate transaminase: CRX69_08905.
4. L-Aspartate 4-semialdehyde => L-Aspartate. L-Aspartate 4-semialdehyde + NAD+ + H2O <=> L-Aspartate + NADH + H+ (R09805, EC 1.2.1.-). Catalysed by aspartate-semialdehyde dehydrogenase: CRX69_08900.

[Serine biosynthesis, glycerate-3P => serine (module M00020, complete in this genome)]
1. 3-Phospho-D-glycerate <=> 3-Phosphonooxypyruvate. 3-Phospho-D-glycerate + NAD+ <=> 3-Phosphonooxypyruvate + NADH + H+ (R01513, EC 1.1.1.95). Catalysed by D-3-phosphoglycerate dehydrogenase / 2-oxoglutarate reductase: CRX69_25380, CRX69_21130.
2. 3-Phosphonooxypyruvate <=> O-Phospho-L-serine. O-Phospho-L-serine + 2-Oxoglutarate <=> 3-Phosphonooxypyruvate + L-Glutamate (R04173, EC 2.6.1.52). Catalysed by phosphoserine aminotransferase: CRX69_12965.
3. O-Phospho-L-serine => L-Serine. O-Phospho-L-serine + H2O <=> L-Serine + Orthophosphate (R00582, EC 3.1.3.3). Catalysed by phosphoserine phosphatase: serB (CRX69_02090); phosphoserine / homoserine phosphotransferase: thrH.

[Betaine biosynthesis, choline => betaine (module M00555, complete in this genome)]
1. Choline => Betaine aldehyde. Choline + Acceptor <=> Betaine aldehyde + Reduced acceptor (R01025, EC 1.1.99.1). Catalysed by choline dehydrogenase: betA (CRX69_24390).
2. Betaine aldehyde => Betaine. Betaine aldehyde + NAD+ + H2O <=> Betaine + NADH + 2 H+ (R02565, EC 1.2.1.8). Catalysed by betaine-aldehyde dehydrogenase: CRX69_24385, CRX69_09610. Alternatively: Betaine aldehyde + NADP+ + H2O <=> Betaine + NADPH + 2 H+ (R02566, EC 1.2.1.8). Catalysed by betaine-aldehyde dehydrogenase: CRX69_24385, CRX69_09610.

[Glycine cleavage system (module M00621, complete in this genome)]
1. Glycine + Lipoylprotein <=> [Protein]-S8-aminomethyldihydrolipoyllysine + CO2 (R03425, EC 1.4.4.2). Catalysed by glycine cleavage system P protein (glycine dehydrogenase): gcvP (CRX69_10085); glycine cleavage system P protein (glycine dehydrogenase) subunit 1: CRX69_21745; glycine cleavage system P protein (glycine dehydrogenase) subunit 2: CRX69_21740.
2. [Protein]-S8-aminomethyldihydrolipoyllysine + Tetrahydrofolate <=> Dihydrolipoylprotein + 5,10-Methylenetetrahydrofolate + Ammonia (R04125, EC 2.1.2.10). Catalysed by glycine cleavage system T protein (aminomethyltransferase): gcvT (CRX69_00720), gcvT (CRX69_10075).
3. Dihydrolipoylprotein => Lipoylprotein. Dihydrolipoylprotein + NAD+ <=> Lipoylprotein + NADH + H+ (R03815, EC 1.8.1.4). Catalysed by dihydrolipoyl dehydrogenase: lpdA (CRX69_26100), lpdA (CRX69_06915), lpdA (CRX69_20200).
4. From the substrate of step 2: Glycine + Tetrahydrofolate => Ammonia + 5,10-Methylenetetrahydrofolate. Glycine + Tetrahydrofolate + NAD+ <=> 5,10-Methylenetetrahydrofolate + Ammonia + CO2 + NADH + H+ (R01221, EC 1.4.1.27). Catalysed by glycine cleavage system P protein (glycine dehydrogenase): gcvP; glycine cleavage system P protein (glycine dehydrogenase) subunit 1: CRX69_21745; glycine cleavage system P protein (glycine dehydrogenase) subunit 2: CRX69_21740; dihydrolipoyl dehydrogenase: lpdA; glycine cleavage system T protein (aminomethyltransferase): gcvT; glycine cleavage system H protein: gcvH (CRX69_00725), gcvH (CRX69_10090).

[Further reactions]
* 5-Hydroxyectoine <=> (2S,3S)-2-Acetamido-3-hydroxy-4-aminobutyrate. 5-Hydroxyectoine + H2O <=> (2S,3S)-2-Acetamido-3-hydroxy-4-aminobutyrate (R13638, EC 3.5.4.44). Catalysed by ectoine hydrolase: doeA.
* (2S,3S)-2-Acetamido-3-hydroxy-4-aminobutyrate => 4-Amino-L-allothreonine. (2S,3S)-2-Acetamido-3-hydroxy-4-aminobutyrate + H2O <=> 4-Amino-L-allothreonine + Acetate (R13639, EC 3.5.1.125). Catalysed by N2-acetyl-L-2,4-diaminobutanoate deacetylase: doeB.
* L-Threonine <=> Glycine. L-Threonine <=> Glycine + Acetaldehyde (R00751, EC 4.1.2.48). Catalysed by threonine aldolase: CRX69_24235, CRX69_05920.
* Aminoacetone => Methylglyoxal. Aminoacetone + H2O + Oxygen <=> Methylglyoxal + Ammonia + Hydrogen peroxide (R02529, EC 1.4.3.4). Catalysed by monoamine oxidase: CRX69_24605.
* Glycine <=> L-Allothreonine. L-Allothreonine <=> Glycine + Acetaldehyde (R06171, EC 4.1.2.48). Catalysed by threonine aldolase: CRX69_24235, CRX69_05920.
* L-Threonine => 2-Oxobutanoate. L-Threonine <=> 2-Oxobutanoate + Ammonia (R00996, EC 4.3.1.19). Catalysed by threonine dehydratase: ilvA, CRX69_08875, CRX69_21335.
* D-Serine <=> Pyruvate. D-Serine <=> Pyruvate + Ammonia (R00221, EC 4.3.1.18). Catalysed by D-serine dehydratase: CRX69_19355.
* L-Serine => Phosphatidylserine. CDP-diacylglycerol + L-Serine <=> CMP + Phosphatidylserine (R01800, EC 2.7.8.8). Catalysed by CDP-diacylglycerol---serine O-phosphatidyltransferase: pssA (CRX69_17720); CDP-diacylglycerol---serine O-phosphatidyltransferase: pssA (CRX69_22730).
* L-Serine => L-Tryptophan. L-Serine + Indoleglycerol phosphate <=> L-Tryptophan + D-Glyceraldehyde 3-phosphate + H2O (R02722, EC 4.2.1.20). Catalysed by tryptophan synthase alpha chain: CRX69_26925; tryptophan synthase beta chain: trpB (CRX69_26920).
* D-Glycerate <=> Hydroxypyruvate. D-Glycerate + NAD+ <=> Hydroxypyruvate + NADH + H+ (R01388, EC 1.1.1.29, 1.1.1.81). Catalysed by glycerate dehydrogenase: CRX69_22360; glyoxylate/hydroxypyruvate/2-ketogluconate reductase: CRX69_08760; glyoxylate/hydroxypyruvate reductase: CRX69_20625.
* D-Glycerate <=> Hydroxypyruvate. D-Glycerate + NADP+ <=> Hydroxypyruvate + NADPH + H+ (R01392, EC 1.1.1.79, 1.1.1.81). Catalysed by glyoxylate/hydroxypyruvate/2-ketogluconate reductase: CRX69_08760; glyoxylate/hydroxypyruvate reductase: CRX69_20625.
* D-Glycerate => 2-Phospho-D-glycerate. D-Glycerate + ATP <=> 2-Phospho-D-glycerate + ADP (R08572, EC 2.7.1.165). Catalysed by glycerate 2-kinase: CRX69_20295; glycerate 2-kinase: CRX69_06815.
* 2-Phospho-D-glycerate <=> 3-Phospho-D-glycerate (R01518, EC 5.4.2.12). Catalysed by 2,3-bisphosphoglycerate-independent phosphoglycerate mutase: CRX69_24880.

[Modules complete in this genome]
* Serine biosynthesis, glycerate-3P => serine (M00020)
* Threonine biosynthesis, aspartate => homoserine => threonine (M00018)
* Betaine biosynthesis, choline => betaine (M00555)
* Glycine cleavage system (M00621)
* Betaine degradation, bacteria, betaine => pyruvate (M00975)
* Ectoine degradation, ectoine => aspartate (M00919)
